Organism: Lachnellula subtilissima. Proteins placed by automatic annotation (unreviewed entries).

Sub-pathway: N-acetyl-alpha-D-glucosamine 1-phosphate from alpha-D-glucosamine 6-phosphate (route I)
Step 1 of 2: glucosamine-phosphate N-acetyltransferase (EC 2.3.1.4). Genes: gna1 (LSUB1_G006870, A0A8H8RCP6), GNA1_0 (LSUB1_G004705, A0A8H8RGP3), LSUB1_G006096 (A0A8H8RPJ4), GNA1_1 (LSUB1_G005493, A0A8H8U6W2)
  D-glucosamine 6-phosphate + acetyl-CoA = N-acetyl-D-glucosamine 6-phosphate + CoA + H(+) [RHEA:10292]
Step 2 of 2: phosphoacetylglucosamine mutase (EC 5.4.2.3). Genes: AGM1 (LSUB1_G008159, A0A8H8RBR3)
  N-acetyl-alpha-D-glucosamine 1-phosphate = N-acetyl-D-glucosamine 6-phosphate [RHEA:23804]

Sub-pathway: alpha-D-glucosamine 6-phosphate from D-fructose 6-phosphate
Step 1 of 1: glutamine--fructose-6-phosphate transaminase (isomerizing) (EC 2.6.1.16). Genes: GFA1 (LSUB1_G008796, A0A8H8RBA0)
  D-fructose 6-phosphate + L-glutamine = D-glucosamine 6-phosphate + L-glutamate [RHEA:13237]

Not placed at a step:
Other members. Genes: LSUB1_G008467 (A0A8H8U8L1)

Pathway: UDP-N-acetyl-alpha-D-glucosamine biosynthesis (nucleotide-sugar biosynthesis) in Lachnellula subtilissima.
